Mismatch repair - Haliotis asinina (tropical abalone)
KEGG pathway hasi03430
Organism: Haliotis asinina (tropical abalone) (Eukaryotes > Animals > other Protostomes > Mollusks)
Derived from the reference map by orthology, which does not show that the pathway is active here.
Only part of this genome's gene assignments is listed here.
Class: Genetic Information Processing > Replication and repair

[Genes]
137261063: DNA polymerase delta catalytic subunit-like [K02327; EC 2.7.7.7]
137284104: DNA polymerase delta subunit 2-like [K02328]
137261186: single-stranded DNA-binding protein, mitochondrial-like [K03111]
137281268: DNA polymerase delta subunit 3-like [K03504]
137275943: DNA polymerase delta subunit 4-like isoform X1 [K03505]
137283235: proliferating cell nuclear antigen-like [K04802]
137255673: replication protein A 70 kDa DNA-binding subunit-like [K07466]
137256606: DNA mismatch repair protein Mlh1-like [K08734]
137288248: DNA mismatch repair protein Msh2-like [K08735]
137278427: DNA mismatch repair protein Msh3-like [K08736]
137278177: DNA mismatch repair protein Msh6-like [K08737]
137290443: replication protein A 32 kDa subunit-like [K10739]
137256269: replication protein A 14 kDa subunit-like [K10740]
137294598: exonuclease 1-like isoform X1 [K10746; EC 3.1.-.-]
137283272: DNA ligase 1-like isoform X1 [K10747; EC 6.5.1.1, 6.5.1.6, 6.5.1.7]
137278064: replication factor C subunit 1-like [K10754]
137281859: replication factor C subunit 4-like [K10755]
137284651: replication factor C subunit 2-like [K10755]
137256535: replication factor C subunit 5-like [K10756]
137272954: replication factor C subunit 3-like [K10756]
137284831: mismatch repair endonuclease PMS2-like [K10858]
